L-threonine biosynthesis in Apophysomyces ossiformis

Class: Amino-acid biosynthesis. Proteins placed by automatic annotation (unreviewed entries).

Sub-pathway: L-threonine from L-aspartate
Step 3 of 5: homoserine dehydrogenase (EC 1.1.1.3). Genes: EC973_008107 (A0A8H7EPZ9)
  L-homoserine + NADP(+) = L-aspartate 4-semialdehyde + NADPH + H(+) [RHEA:15761]
Step 4 of 5: homoserine kinase (EC 2.7.1.39). Genes: EC973_005679 (A0A8H7BU41)
  L-homoserine + ATP = O-phospho-L-homoserine + ADP + H(+) [RHEA:13985]

Not placed at a step:
Other members. Genes: THR4 (EC973_001197, A0A8H7ENC2)
